S100A8
Organism: Pan troglodytes

Receptors in cell-cell communication lists:
1. AGER: listed by ConnectomeDB2025; inferred from the human pair; PMID 28504650
2. ALCAM: listed by ConnectomeDB2025; inferred from the human pair; PMID 27151304
3. CD36: listed by ConnectomeDB2025; inferred from the human pair; PMID 11141076
4. CD68: listed by ConnectomeDB2025; inferred from the human pair; PMID 27312849
5. CD69: listed by ConnectomeDB2025; inferred from the human pair; PMID 26296369
6. LY96: listed by ConnectomeDB2025; inferred from the human pair; PMID 17767165
7. MCAM: listed by ConnectomeDB2025; inferred from the human pair; PMID 27151304
8. NPTN: listed by ConnectomeDB2025; inferred from the human pair; PMID 27388991
9. TLR2 (Toll-like receptor 2): listed by ConnectomeDB2025; inferred from the human pair; PMID 26329314
10. TLR4: listed by ConnectomeDB2025; inferred from the human pair; PMID 17767165, 26329314